L-histidine biosynthesis in Companilactobacillus versmoldensis DSM 14857 = KCTC 3814

Class: Amino-acid biosynthesis. Proteins placed by automatic annotation (unreviewed entries).

Sub-pathway: L-histidine from 5-phospho-alpha-D-ribose 1-diphosphate
Step 1 of 9: ATP phosphoribosyltransferase (EC 2.4.2.17). Genes: hisG (FC27_GL000456, A0A0R1SDS4)
  1-(5-phospho-beta-D-ribosyl)-ATP + diphosphate = 5-phospho-alpha-D-ribose 1-diphosphate + ATP [RHEA:18473]
Step 2 of 9: phosphoribosyl-ATP diphosphatase (EC 3.6.1.31). Genes: hisE (FC27_GL000463, A0A0R1SKB5)
  1-(5-phospho-beta-D-ribosyl)-ATP + H2O = 1-(5-phospho-beta-D-ribosyl)-5'-AMP + diphosphate + H(+) [RHEA:22828]
Step 3 of 9: phosphoribosyl-AMP cyclohydrolase (EC 3.5.4.19); phosphoribosyl-ATP diphosphatase (EC 3.6.1.31). Genes: hisI (FC27_GL000462, A0A0R1SGW0)
  1-(5-phospho-beta-D-ribosyl)-5'-AMP + H2O = 1-(5-phospho-beta-D-ribosyl)-5-[(5-phospho-beta-D-ribosylamino)methylideneamino]imidazole-4-carboxamide [RHEA:20049]
  1-(5-phospho-beta-D-ribosyl)-ATP + H2O = 1-(5-phospho-beta-D-ribosyl)-5'-AMP + diphosphate + H(+) [RHEA:22828]
Step 4 of 9: 1-(5-phosphoribosyl)-5-[(5-phosphoribosylamino)methylideneamino]imidazole-4-carboxamide isomerase (EC 5.3.1.16). Genes: hisA (FC27_GL000460, A0A0R1SJQ1)
  1-(5-phospho-beta-D-ribosyl)-5-[(5-phospho-beta-D-ribosylamino)methylideneamino]imidazole-4-carboxamide = 5-[(5-phospho-1-deoxy-D-ribulos-1-ylimino)methylamino]-1-(5-phospho-beta-D-ribosyl)imidazole-4-carboxamide [RHEA:15469]
Step 5 of 9: imidazole glycerol-phosphate synthase (EC 4.3.2.10). Genes: hisF (FC27_GL000461, A0A0R1SL03)
  5-[(5-phospho-1-deoxy-D-ribulos-1-ylimino)methylamino]-1-(5-phospho-beta-D-ribosyl)imidazole-4-carboxamide + L-glutamine = D-erythro-1-(imidazol-4-yl)glycerol 3-phosphate + 5-amino-1-(5-phospho-beta-D-ribosyl)imidazole-4-carboxamide + L-glutamate + H(+) [RHEA:24793]
Step 5 of 9: imidazole glycerol-phosphate synthase (EC 4.3.2.10); glutaminase (EC 3.5.1.2). Genes: hisH (FC27_GL000459, A0A0R1SC68)
  5-[(5-phospho-1-deoxy-D-ribulos-1-ylimino)methylamino]-1-(5-phospho-beta-D-ribosyl)imidazole-4-carboxamide + L-glutamine = D-erythro-1-(imidazol-4-yl)glycerol 3-phosphate + 5-amino-1-(5-phospho-beta-D-ribosyl)imidazole-4-carboxamide + L-glutamate + H(+) [RHEA:24793]
  L-glutamine + H2O = L-glutamate + NH4(+) [RHEA:15889]
Step 6 of 9: imidazoleglycerol-phosphate dehydratase (EC 4.2.1.19). Genes: hisB (FC27_GL000458, A0A0R1SCB5)
  D-erythro-1-(imidazol-4-yl)glycerol 3-phosphate = 3-(imidazol-4-yl)-2-oxopropyl phosphate + H2O [RHEA:11040]
Step 7 of 9: histidinol-phosphate transaminase (EC 2.6.1.9). Genes: hisC (FC27_GL000464, A0A0R1SAW3)
  L-histidinol phosphate + 2-oxoglutarate = 3-(imidazol-4-yl)-2-oxopropyl phosphate + L-glutamate [RHEA:23744]
Step 8 of 9: histidinol-phosphatase (EC 3.1.3.15). Genes: FC27_GL000454 (A0A0R1SCJ5), FC27_GL002034 (A0A0R1SM33)
  L-histidinol phosphate + H2O = L-histidinol + phosphate [RHEA:14465]
Step 9 of 9: histidinol dehydrogenase (EC 1.1.1.23). Genes: hisD (FC27_GL000457, A0A0R1SC45)
  L-histidinol + 2 NAD(+) + H2O = L-histidine + 2 NADH + 3 H(+) [RHEA:20641]

Not placed at a step:
Other members. Genes: hisZ (FC27_GL000455, A0A0R1SBT9)
